Glycolysis/gluconeogenesis in Lachnospiraceae nov ERR1022351
Subsystem of AGORA2 Lachnospiraceae nov ERR1022351, a genome-scale metabolic model of Lachnospiraceae nov ERR1022351, version 2.01. It holds 27 reactions and 32 genes.
Reactions are grouped by the subsystem they have in other AGORA2 strains.

1. 6-phospho-beta-glucosidase, EC 3.2.1.86
   Water + Salicin 6-phosphate -> 2-(Hydroxymethyl)phenol + D-Glucose 6-phosphate  (cytoplasm)
   Genes: ERR1022351.contigs.RAST.CDS.856

2. alpha-D-Glucose 6-phosphate ketol-isomerase, EC 5.3.1.9
   D-Glucose 6-phosphate <-> beta-D-glucose 6-phosphate  (cytoplasm)
   Genes: ERR1022351.contigs.RAST.CDS.1173

3. beta-D-Glucose 6-phosphate ketol-isomerase, EC 5.3.1.9
   beta-D-glucose 6-phosphate <-> D-Fructose 6-phosphate  (cytoplasm)
   Genes: ERR1022351.contigs.RAST.CDS.1173

4. Phosphofructokinase, EC 2.7.1.11
   ATP + D-Fructose 6-phosphate -> ADP + D-Fructose 1,6-bisphosphate + proton  (cytoplasm)
   Genes: ERR1022351.contigs.RAST.CDS.679 or ERR1022351.contigs.RAST.CDS.2175 or ERR1022351.contigs.RAST.CDS.746

5. Fructose-Bisphosphate Aldolase, EC 4.1.2.13
   D-Fructose 1,6-bisphosphate <-> Dihydroxyacetone phosphate + Glyceraldehyde 3-phosphate  (cytoplasm)
   Genes: ERR1022351.contigs.RAST.CDS.1090 or ERR1022351.contigs.RAST.CDS.2455 or ERR1022351.contigs.RAST.CDS.2142

6. Triose-Phosphate Isomerase, EC 5.3.1.1
   Dihydroxyacetone phosphate <-> Glyceraldehyde 3-phosphate  (cytoplasm)
   Genes: ERR1022351.contigs.RAST.CDS.1674 or ERR1022351.contigs.RAST.CDS.3012

7. Glyceraldehyde-3-Phosphate Dehydrogenase, EC 1.2.1.12, 1.2.1.59
   Glyceraldehyde 3-phosphate + Nicotinamide adenine dinucleotide + hydrogenphosphate <-> 3-Phospho-D-glyceroyl phosphate + proton + Nicotinamide adenine dinucleotide - reduced  (cytoplasm)
   Genes: ERR1022351.contigs.RAST.CDS.1676

8. Acylphosphatase, EC 3.6.1.7
   3-Phospho-D-glyceroyl phosphate + Water -> 3-Phospho-D-glycerate + proton + hydrogenphosphate  (cytoplasm)
   Genes: ERR1022351.contigs.RAST.CDS.429

9. Phosphoglycerate Kinase, EC 2.7.2.3
   3-Phospho-D-glycerate + ATP <-> 3-Phospho-D-glyceroyl phosphate + ADP  (cytoplasm)
   Genes: ERR1022351.contigs.RAST.CDS.1675

10. Phosphoglycerate Mutase, EC 5.4.2.1, 5.4.2.11, 5.4.2.12
   D-Glycerate 2-phosphate <-> 3-Phospho-D-glycerate  (cytoplasm)
   Genes: ERR1022351.contigs.RAST.CDS.1175 or ERR1022351.contigs.RAST.CDS.1673

11. Fructose-Bisphosphatase, EC 3.1.3.11
   D-Fructose 1,6-bisphosphate + Water -> D-Fructose 6-phosphate + hydrogenphosphate  (cytoplasm)
   Genes: ERR1022351.contigs.RAST.CDS.1184

12. Glucose-6-Phosphate Isomerase, EC 5.3.1.9
   D-Glucose 6-phosphate <-> D-Fructose 6-phosphate  (cytoplasm)
   Genes: ERR1022351.contigs.RAST.CDS.1173

13. Salicin 6 phosphate glucohydrolase, EC 3.2.1.86
   Water + Salicin 6-phosphate -> 2-(Hydroxymethyl)phenol + beta-D-glucose 6-phosphate  (cytoplasm)
   Genes: ERR1022351.contigs.RAST.CDS.856

14. Arbutin 6-phosphate glucohydrolase, EC 3.2.1.86
   Arbutin 6-phosphate + Water -> D-Glucose 6-phosphate + Hydroquinone  (cytoplasm)
   Genes: ERR1022351.contigs.RAST.CDS.856

15. Arbutin 6-phosphate glucohydrolase, EC 3.2.1.86
   Arbutin 6-phosphate + Water -> beta-D-glucose 6-phosphate + Hydroquinone  (cytoplasm)
   Genes: ERR1022351.contigs.RAST.CDS.856

16. alcohol dehydrogenase (ethanol), EC 1.1.1.1, 1.1.1.71
   Ethanol + Nicotinamide adenine dinucleotide <-> Acetaldehyde + proton + Nicotinamide adenine dinucleotide - reduced  (cytoplasm)
   Genes: ERR1022351.contigs.RAST.CDS.3226 or ERR1022351.contigs.RAST.CDS.745

17. 6-phospho-beta-glucosidase, EC 3.2.1.86
   6-Phospho-beta-D-glucosyl-(1,4)-D-glucose + Water -> D-Glucose 6-phosphate + D-glucose  (cytoplasm)
   Genes: ERR1022351.contigs.RAST.CDS.856

18. aldose 1-epimerase (glucose), reversible, EC 5.1.3.3
   beta D-glucose <-> D-glucose  (cytoplasm)
   Genes: ERR1022351.contigs.RAST.CDS.123

19. Hexokinase (D-Glucose:ATP), EC 2.7.1.1, 2.7.1.2
   ATP + D-glucose -> ADP + D-Glucose 6-phosphate + proton  (cytoplasm)
   Genes: ERR1022351.contigs.RAST.CDS.601

20. Enolase, EC 4.2.1.11
   D-Glycerate 2-phosphate <-> Water + Phosphoenolpyruvate  (cytoplasm)
   Genes: ERR1022351.contigs.RAST.CDS.1698 or ERR1022351.contigs.RAST.CDS.1066

21. Pyruvate Kinase, EC 2.7.1.40
   ADP + proton + Phosphoenolpyruvate -> ATP + Pyruvate  (cytoplasm)
   Genes: ERR1022351.contigs.RAST.CDS.3055 or ERR1022351.contigs.RAST.CDS.1367

22. L-Lactate Dehydrogenase, EC 1.1.1.27
   L-lactate + Nicotinamide adenine dinucleotide <-> proton + Nicotinamide adenine dinucleotide - reduced + Pyruvate  (cytoplasm)
   Genes: ERR1022351.contigs.RAST.CDS.773 or ERR1022351.contigs.RAST.CDS.3139 or ERR1022351.contigs.RAST.CDS.2838 or ERR1022351.contigs.RAST.CDS.2121

23. Pyruvate,phosphate dikinase., EC 2.7.9.1
   ATP + hydrogenphosphate + Pyruvate -> AMP + proton + Phosphoenolpyruvate + Diphosphate  (cytoplasm)
   Genes: ERR1022351.contigs.RAST.CDS.1253

24. fructose-1-phosphate kinase, EC 2.7.1.56
   ATP + D-Fructose 1-phosphate -> ADP + D-Fructose 1,6-bisphosphate + proton  (cytoplasm)
   Genes: unknown gene and ERR1022351.contigs.RAST.CDS.729

25. glucose-1-phosphate adenylyltransferase, EC 2.7.7.27
   ATP + D-Glucose 1-phosphate + proton -> ADP alpha-D-glucoside(2-) + Diphosphate  (cytoplasm)
   Genes: (ERR1022351.contigs.RAST.CDS.2325 or ERR1022351.contigs.RAST.CDS.2326) and unknown gene

26. ATPD-glucose 6-phosphotransferase, EC 2.7.1.1
   ATP + beta D-glucose -> ADP + beta-D-glucose 6-phosphate + proton  (cytoplasm)
   Genes: ERR1022351.contigs.RAST.CDS.601

27. Phosphofructokinase, EC 2.7.1.11
   ATP + D-Tagatose 6-phosphate -> ADP + proton + D-Tagatose 1,6-biphosphate  (cytoplasm)
   Genes: (unknown gene and ERR1022351.contigs.RAST.CDS.729) or ERR1022351.contigs.RAST.CDS.679 or ERR1022351.contigs.RAST.CDS.2175 or ERR1022351.contigs.RAST.CDS.746

Genes: ERR1022351.contigs.RAST.CDS.856, ERR1022351.contigs.RAST.CDS.429, ERR1022351.contigs.RAST.CDS.3226, ERR1022351.contigs.RAST.CDS.745, ERR1022351.contigs.RAST.CDS.1698, ERR1022351.contigs.RAST.CDS.1066, ERR1022351.contigs.RAST.CDS.1090, ERR1022351.contigs.RAST.CDS.2455, ERR1022351.contigs.RAST.CDS.2142, ERR1022351.contigs.RAST.CDS.1184, ERR1022351.contigs.RAST.CDS.729, ERR1022351.contigs.RAST.CDS.1173, ERR1022351.contigs.RAST.CDS.123, ERR1022351.contigs.RAST.CDS.1676, ERR1022351.contigs.RAST.CDS.2325, ERR1022351.contigs.RAST.CDS.2326, ERR1022351.contigs.RAST.CDS.601, ERR1022351.contigs.RAST.CDS.773, ERR1022351.contigs.RAST.CDS.3139, ERR1022351.contigs.RAST.CDS.2838, ERR1022351.contigs.RAST.CDS.2121, ERR1022351.contigs.RAST.CDS.679, ERR1022351.contigs.RAST.CDS.2175, ERR1022351.contigs.RAST.CDS.746, ERR1022351.contigs.RAST.CDS.1675, ERR1022351.contigs.RAST.CDS.1175, ERR1022351.contigs.RAST.CDS.1673, ERR1022351.contigs.RAST.CDS.1253, ERR1022351.contigs.RAST.CDS.3055, ERR1022351.contigs.RAST.CDS.1367, ERR1022351.contigs.RAST.CDS.1674, ERR1022351.contigs.RAST.CDS.3012